Glycerophospholipid metabolism in Poriferisphaera corsica

Class: Membrane lipid metabolism. Proteins placed by automatic annotation (unreviewed entries).

Member: glycerol-3-phosphate dehydrogenase [NAD(P)(+)] (EC 1.1.1.94); glycerol-3-phosphate dehydrogenase (NAD(+)) (EC 1.1.1.8). Genes: gpsA (KS4_30270, A0A517YXK5)
  sn-glycerol 3-phosphate + NAD(+) = dihydroxyacetone phosphate + NADH + H(+) [RHEA:11092]
  sn-glycerol 3-phosphate + NADP(+) = dihydroxyacetone phosphate + NADPH + H(+) [RHEA:11096]
